Organism: Sisymbrium irio
Source: PlantRegMap
Method: promoter scan with the factor's binding motif, no further support

Genes with the motif in their promoter (258):
676697732, 676698080, 676699076, 676699270, 676701620, 676701814, 676702328, 676702720, 676702852, 676704456, 676704486, 676704488, 676704520, 676704552, 676704570, 676705250, 676705880, 676705982, 676706044, 676706176, 676706236, 676706332, 676706874, 676707048, 676707732,
676707796, 676707854, 676708052, 676708064, 676708248, 676709042, 676709236, 676709998, 676710000, 676710004, 676710762, 676710904, 676711024, 676711088, 676711474, 676711708, 676712356, 676712612, 676712618, 676712620, 676713024, 676713718, 676714382, 676714896, 676715068,
676715440, 676716494, 676716880, 676717324, 676717362, 676717480, 676717482, 676720788, 676720910, 676721080, 676721224, 676721264, 676721580, 676721890, 676722968, 676723024, 676723122, 676723418, 676725296, 676725362, 676725486, 676728494, 676728978, 676728984, 676729086,
676729338, 676729590, 676729748, 676729872, 676730234, 676730650, 676730734, 676731406, 676731408, 676731428, 676731430, 676731516, 676731688, 676731980, 676732800, 676732802, 676733024, 676733086, 676733590, 676733796, 676734002, 676734336, 676734670, 676735192, 676735534,
676736302, 676736306, 676736848, 676737000, 676737852, 676737924, 676738110, 676738192, 676738748, 676739060, 676739692, 676740064, 676740196, 676740938, 676741902, 676742024, 676742234, 676742462, 676742652, 676742800, 676742908, 676743746, 676743800, 676744352, 676744374,
676744526, 676744908, 676745244, 676745396, 676745400, 676745692, 676745694, 676746186, 676746226, 676746478, 676746604, 676747144, 676747266, 676747422, 676747596, 676747734, 676747866, 676747938, 676748756, 676748758, 676749026, 676749402, 676749572, 676750294, 676750576,
676750670, 676751780, 676751958, 676752680, 676752858, 676753102, 676753268, 676753270, 676753356, 676753566, 676753868, 676754112, 676754180, 676754432, 676754760, 676755634, 676755750, 676755980, 676756104, 676756882, 676756898, 676756902, 676756958, 676756960, 676757512,
676759072, 676759768, 676760180, 676760402, 676760484, 676760976, 676761494, 676761788, 676762428, 676762912, 676762920, 676762940, 676763086, 676763606, 676764878, 676765008, 676766938, 676767200, 676768074, 676768086, 676769136, 676769256, 676769258, 676769872, 676770140,
676771080, 676771828, 676772076, 676772318, 676773054, 676773122, 676773246, 676773336, 676773598, 676773852, 676773980, 676774282, 676774360, 676774362, 676774716, 676774978, 676775078, 676775088, 676775530, 676775760, 676776212, 676776480, 676776948, 676777138, 676777306,
676778664, 676779190, 676779818, 676780686, 676780920, 676782260, 676782870, 676783384, 676785236, 676785328, 676786274, 676786818, 676787086, 676787594, 676787942, 676788052, 676788312, 676788330, 676789736, 676789986, 676790986, 676791038, 676791490, 676792776, 676792950,
676793060, 676793072, 676793668, 676793740, 676793872, 676793936, 676794582, 676795020

Regulon: 676732640 targets
